DNA replication - Mycobacterium florentinum
KEGG pathway mfj03030
Organism: Mycobacterium florentinum (Prokaryotes > Bacteria > Actinomycetota > Mycobacterium)
Derived from the reference map by orthology, which does not show that the pathway is active here.
Class: Genetic Information Processing > Replication and repair

A complex network of interacting proteins and enzymes is required for DNA replication. Generally, DNA replication follows a multistep enzymatic pathway. At the DNA replication fork, a DNA helicase (DnaB or MCM complex) precedes the DNA synthetic machinery and unwinds the duplex parental DNA in cooperation with the SSB or RPA. On the leading strand, replication occurs continuously in a 5 to 3 direction, whereas on the lagging strand, DNA replication occurs discontinuously by synthesis and joining of short Okazaki fragments. In prokaryotes, the leading strand replication apparatus consists of a DNA polymerase (pol III core), a sliding clamp (beta), and a clamp loader (gamma delta complex). The DNA primase (DnaG) is needed to form RNA primers. Normally, during replication of the lagging-strand DNA template, an RNA primer is removed either by an RNase H or by the 5 to 3 exonuclease activity of DNA pol I, and the DNA ligase joins the Okazaki fragments. In eukaryotes, three DNA polymerases (alpha, delta, and epsilon) have been identified. DNA primase forms a permanent complex with DNA polymerase alpha. PCNA and RFC function as a clamp and a clamp loader. FEN 1 and RNase H1 remove the RNA from the Okazaki fragments and DNA ligase I joins the DNA.

Genes:
* ligA (MFLOJ_17480): DNA ligase A [K01972; EC 6.5.1.2]
* MFLOJ_34490: hypothetical protein [K02314; EC 5.6.2.3]
* dnaG (MFLOJ_53820): DNA primase [K02316; EC 2.7.7.101]
* MFLOJ_09660: DNA polymerase I [K02335; EC 2.7.7.7]
* dnaE1 (MFLOJ_10340): DNA polymerase III subunit alpha [K02337; EC 2.7.7.7]
* dnaN (MFLOJ_35350): DNA polymerase III subunit beta [K02338; EC 2.7.7.7]
* MFLOJ_52960: hypothetical protein [K02340; EC 2.7.7.7]
* MFLOJ_39870: DNA polymerase [K02341; EC 2.7.7.7]
* MFLOJ_01300: hypothetical protein [K02342; EC 2.7.7.7]
* dnaQ (MFLOJ_38920): DNA polymerase III subunit epsilon [K02342; EC 2.7.7.7]
* dnaX (MFLOJ_38790): DNA polymerase III subunit gamma/tau [K02343; EC 2.7.7.7]
* ssb (MFLOJ_34520): single-stranded DNA-binding protein [K03111]
* MFLOJ_52020: single-stranded DNA-binding protein [K03111]
* rnhB (MFLOJ_16390): ribonuclease HII [K03470; EC 3.1.26.4]
* MFLOJ_00740: hypothetical protein [K22316; EC 3.1.26.4, 3.1.3.73]
